OBART01G04470 targets (part 2 of 7)
Oryza barthii, PlantRegMap

Method: promoter scan with the factor's binding motif, no further support

Genes with the motif in their promoter, continued:
EPlOBAG00000002736 OBART10G17070 OBART06G01910 OBART01G19260 OBART12G08790 OBART09G08230 OBART06G16500 OBART03G07290 OBART11G04340 OBART11G03710 OBART08G22030 OBART11G13060 OBART01G34390 OBART08G18610 OBART02G18620 OBART12G18700 OBART12G00260 OBART03G29590 OBART03G22830 OBART04G01550 OBART02G27450 OBART03G08680 OBART04G06060 OBART07G23680 OBART01G44580
OBART03G34660 OBART08G07460 OBART02G00070 OBART02G35250 OBART08G12900 OBART12G00390 OBART06G04750 OBART02G01750 OBART03G10180 OBART07G25420 OBART06G04810 OBART04G29030 EPlOBAG00000001957 OBART07G16570 OBART02G18310 OBART09G00620 OBART07G27360 OBART07G00780 OBART02G23490 OBART09G10080 OBART04G30840 OBART12G09970 OBART03G36040 OBART09G12630 OBART07G05950
OBART09G10010 OBART11G20070 OBART06G04110 OBART06G25470 OBART06G22010 OBART01G12850 OBART12G03000 OBART08G14290 OBART06G25050 OBART09G01940 OBART01G42780 OBART07G02420 OBART05G18610 OBART05G08530 OBART07G04790 OBART03G24630 OBART05G24170 OBART05G15700 OBART04G13600 OBART02G22710 OBART12G08370 OBART03G00840 OBART07G12180 OBART07G11130 OBART06G18250
OBART03G17890 OBART06G05420 OBART02G20090 OBART01G18620 OBART10G02520 OBART10G14110 OBART11G19930 OBART05G12360 OBART10G15970 OBART02G11450 OBART03G12050 OBART06G12260 OBART02G02840 OBART08G04590 OBART02G18400 OBART10G12690 OBART04G07840 OBART08G24070 OBART09G13370 OBART08G17250 OBART09G12340 OBART10G05940 OBART03G03270 OBART08G21750 OBART02G23900
OBART09G10120 OBART02G35800 OBART09G08740 OBART11G15010 OBART09G11610 OBART02G23330 OBART09G11390 OBART01G19560 OBART09G15900 OBART03G01150 OBART01G04310 OBART03G39550 OBART02G02200 OBART09G07040 OBART03G16600 OBART01G38140 OBART10G04050 OBART07G18610 OBART05G27320 OBART07G27130 OBART07G15570 OBART02G10560 OBART11G08070 OBART07G11200 OBART03G16760
OBART01G29710 OBART03G02250 OBART03G27020 OBART09G05910 OBART12G20100 OBART07G22900 OBART12G00240 OBART02G34510 OBART01G21400 OBART05G22980 OBART10G15070 OBART08G02030 OBART12G18430 OBART06G14100 OBART11G21620 OBART05G21740 OBART03G32680 OBART05G21840 OBART08G13590 OBART06G10480 OBART11G19890 OBART03G40190 OBART02G13470 OBART09G07710 OBART01G05460
OBART05G27100 OBART02G08900 OBART04G07410 OBART03G31900 OBART07G04640 OBART06G08370 OBART10G15140 OBART11G14480 OBART11G05080 OBART06G22420 OBART06G04990 OBART12G17550 OBART09G14170 OBART09G02230 OBART03G34150 OBART01G33060 OBART07G24170 OBART03G39600 OBART06G00500 OBART07G05900 OBART04G14790 OBART10G16380 OBART05G26940 OBART09G14700 OBART07G08330
OBART08G19190 OBART04G01810 OBART11G08360 OBART08G18630 OBART06G12700 OBART03G03370 OBART06G21190 OBART03G19750 OBART03G38770 OBART02G07150 OBART01G29560 OBART07G23850 OBART10G19240 OBART11G18380 OBART05G22220 OBART05G15350 OBART10G15560 OBART06G03560 OBART04G06320 OBART01G01350 OBART03G34030 OBART02G23030 OBART09G07760 OBART08G23360 OBART03G15870
OBART01G39590 OBART05G11960 OBART10G09860 OBART05G17780 OBART10G12970 OBART06G04030 OBART06G12330 OBART01G31090 OBART05G04050 OBART01G35150 OBART04G18430 OBART09G18580 OBART06G07600 OBART02G37250 OBART03G07410 OBART11G07800 OBART02G37010 OBART02G26440 OBART11G13690 OBART05G23950 OBART12G15100 OBART05G12940 OBART12G06840 OBART09G03150 OBART07G21070
OBART12G02060 OBART11G00410 OBART12G08880 OBART05G21570 OBART07G02220 OBART03G04290 OBART04G24480 OBART01G23400 OBART03G01070 OBART04G15160 OBART03G33540 OBART04G28820 OBART10G02270 OBART03G29030 OBART11G21280 OBART02G05170 OBART02G08030 OBART06G23100 OBART07G08000 OBART12G16200 OBART10G11270 OBART03G38130 OBART03G24430 OBART10G18020 OBART04G27560
OBART03G41810 OBART04G12410 OBART07G17930 OBART06G28040 OBART05G17010 OBART04G30880 OBART09G02600 OBART05G26980 OBART03G07370 OBART03G17560 OBART09G10000 OBART10G12310 EPlOBAG00000001547 OBART01G02350 OBART11G04490 OBART07G13770 OBART02G26620 OBART05G11800 OBART10G13740 OBART01G11690 OBART04G13020 OBART07G23130 OBART01G24700 OBART02G11330 OBART01G30590
OBART07G11330 OBART02G25660 OBART02G02500 OBART01G11920 OBART02G30050 OBART05G19870 OBART04G30700 OBART02G24530 OBART03G33250 OBART04G18390 OBART09G10890 OBART01G11760 OBART03G00190 OBART01G43730 OBART08G06290 OBART10G16030 OBART12G19140 OBART07G22980 OBART05G03170 OBART03G05030 OBART03G21410 OBART07G16110 OBART08G18180 OBART07G23100 OBART08G20190
OBART02G07300 OBART01G39880 OBART12G19480 OBART05G13290 OBART02G30280 OBART07G21490 OBART12G03570 OBART08G13790 OBART03G12920 OBART02G25220 OBART08G04540 OBART07G15770 OBART05G21790 OBART05G23630 OBART12G06920 OBART09G07480 OBART02G26050 OBART09G17590 OBART01G04150 OBART07G01570 OBART01G12100 OBART07G22490 OBART02G07510 OBART08G08610 OBART01G09740
OBART04G05760 OBART02G07880 OBART04G05890 OBART02G07260 OBART12G01660 OBART01G00510 OBART03G12570 OBART08G21380 OBART04G29080 OBART02G20910 OBART11G04570 OBART08G06110 OBART08G13400 OBART02G26140 OBART03G07430 OBART12G14500 OBART02G32780 OBART06G23000 OBART03G22820 OBART05G17890 OBART06G20060 OBART05G10380 OBART03G14790 OBART11G19230 OBART01G01310
OBART03G19490 OBART09G08410 OBART03G00600 OBART06G27850 OBART10G02400 OBART02G00790 OBART03G28720 OBART07G01050 OBART11G19320 OBART03G13150 OBART10G08960 OBART09G06330 OBART01G03390 OBART04G06040 OBART04G04590 OBART05G00130 OBART03G12010 OBART03G34670 OBART04G24350 OBART05G14770 OBART03G18440 OBART04G21390 OBART12G00120 OBART03G21210 OBART07G20450
OBART01G33250 OBART08G19290 OBART09G00970 OBART03G14750 OBART02G05860 OBART02G08710 OBART10G17750 OBART12G12460 OBART03G14690 OBART03G32810 OBART10G05820 OBART10G00720 OBART05G16490 OBART04G09940 OBART02G37520 OBART01G36160 OBART11G01480 OBART06G26160 OBART04G14610 OBART11G15910 EPlOBAG00000000345 OBART03G32260 OBART10G00530 OBART10G15760 OBART06G15730
OBART07G05380 OBART01G11560 OBART07G04090 OBART05G00220 OBART08G14250 OBART11G09730 OBART01G14740 OBART11G07830 OBART02G11490 OBART10G10300 OBART08G21490 OBART05G24520 OBART08G11460 OBART10G07180 OBART07G06740 OBART01G37150 OBART07G13520 OBART04G12930 OBART09G17960 OBART03G25050 OBART04G06310 OBART05G26090 OBART12G03250 OBART03G11720 OBART01G20390
OBART02G16190 OBART11G19710 OBART12G15150 OBART05G13750 OBART08G24140 OBART03G33330 OBART03G10980 OBART10G09870 OBART04G04060 OBART11G16650 OBART01G43450 OBART09G20040 OBART01G23170 OBART01G25110 OBART05G23270 OBART05G00450 OBART07G18540 OBART04G12100 OBART01G03840 OBART07G08720 OBART04G06530 OBART02G30120 OBART01G35570 OBART01G14230 OBART11G14300
OBART08G15820 OBART03G23860 OBART11G23500 OBART06G09470 OBART11G01860 OBART08G04800 OBART02G03860 OBART05G14880 OBART11G03310 OBART10G17970 OBART03G32690 OBART02G31350 OBART06G02120 OBART10G14670 OBART11G23620 OBART02G01300 OBART07G02370 OBART11G11790 OBART08G14760 OBART03G06260 OBART01G32540 OBART01G33860 OBART07G03340 OBART09G01050 OBART01G36880
OBART01G42380 OBART03G06430 OBART01G24810 OBART05G08610 OBART02G25330 OBART02G27500 OBART04G08490 OBART05G03530 OBART04G07570 OBART04G02970 OBART05G09860 OBART05G17570 OBART03G06580 OBART09G16230 OBART02G17210 OBART02G09370 OBART02G27730 OBART02G00910 OBART01G00320 OBART01G12720 OBART06G26280 OBART12G17920 OBART11G13630 OBART01G16440 OBART11G17260
OBART12G10780 OBART01G38530 OBART06G26670 OBART01G08700 OBART01G13600 OBART04G26920 OBART06G18780 OBART07G17590 OBART08G11720 OBART11G00590 OBART11G21550 OBART12G12700 OBART09G09090 OBART08G20070 OBART03G23880 OBART01G30140 OBART03G39900 OBART08G11240 OBART12G10600 OBART07G13800 OBART01G11330 OBART03G19410 OBART08G01980 OBART11G17460 OBART01G40680
OBART06G07460 OBART09G19540 OBART03G17150 OBART01G05300 OBART10G11320 OBART06G26620 OBART07G20970 OBART12G15430 OBART11G04210 OBART02G30920 OBART03G30910 OBART09G15380 OBART02G24970 OBART01G00870 OBART05G11380 OBART09G18840 OBART11G07300 OBART11G18080 OBART03G41250 OBART12G00570 OBART03G16980 OBART10G18980 OBART03G31760 OBART06G13660 OBART03G01850
OBART09G15930 OBART01G41200 OBART05G23710 OBART01G20570 OBART06G11720 OBART09G17580 OBART07G06620 OBART05G19350 OBART03G33730 OBART01G41720 OBART08G23170 OBART01G04970 OBART03G32710 OBART01G17140 OBART03G14600 OBART02G34590 OBART12G10290 OBART03G24620 OBART01G03380 OBART10G15030 OBART04G03980 OBART09G03300 OBART11G21040 OBART03G37350 OBART12G19200
OBART02G15080 EPlOBAG00000000699 OBART01G38290 OBART06G06420 OBART03G31100 OBART03G09920 OBART06G20280 OBART07G22750 OBART03G00550 OBART05G17690 OBART06G12300 OBART11G00520 OBART10G18200 OBART08G10870 OBART11G05620 OBART11G18850 OBART03G11230 OBART03G00050 OBART01G25380 OBART11G15550 EPlOBAG00000000808 OBART03G37850 OBART03G26860 OBART08G02780 OBART07G19030
OBART07G12950 OBART11G23470 OBART02G37090 OBART03G28320 OBART03G09000 OBART10G06640 OBART01G15580 OBART05G22700 OBART03G08260 OBART01G45660 OBART06G10350 EPlOBAG00000000234 OBART12G01970 OBART05G22270 OBART04G27450 EPlOBAG00000002504 OBART11G11680 OBART06G06980 OBART09G20520 OBART03G32230 OBART04G17960 OBART08G23530 OBART10G06980 OBART07G19970 OBART06G27950
OBART04G03010 OBART01G28610 OBART02G23710 OBART01G12180 OBART03G10920 OBART07G03470 OBART03G04590 OBART11G15120 OBART12G19490 OBART05G15560 OBART12G16790 OBART12G18070 OBART11G11770 OBART09G11500 OBART01G19730 OBART04G04200 OBART03G32370 OBART09G01840 OBART01G11070 OBART01G19520 OBART01G19250 OBART07G02960 OBART05G22490 OBART03G13490 OBART01G17940
OBART11G12530 OBART05G17730 OBART08G22530 OBART08G02270 OBART02G07760 OBART09G17510 OBART09G06310 OBART06G20450 OBART06G14140 OBART01G15470 OBART10G03010 OBART04G06920 OBART06G27590 OBART02G07070 OBART11G19130 OBART09G17230 OBART11G21470 OBART02G33440 OBART08G23910 OBART12G01430 OBART07G14960 OBART05G14200 OBART05G04000 OBART01G36200 OBART11G12360
OBART09G03530 OBART06G01850 OBART01G31670 OBART02G07130 OBART11G09860 OBART01G23800 OBART01G42820 OBART07G21770 OBART11G16460 OBART05G25610 OBART01G39970 OBART09G09490 OBART02G33830 OBART08G22820 OBART03G08360 OBART04G19540 OBART03G02620 OBART10G09740 OBART08G14780 OBART03G09460 OBART01G10270 OBART08G23770 OBART02G22070 OBART05G18030 OBART04G03240
OBART06G27810 OBART01G38750 OBART03G01990 OBART07G14130 OBART08G07690 OBART04G06690 OBART06G04200 OBART01G44970 OBART02G35180 OBART01G03640 OBART02G31170 OBART04G29930 OBART12G04030 OBART05G10430 OBART05G15780 OBART01G18830 OBART05G12890 OBART12G03190 OBART01G25150 OBART12G01060 OBART05G20810 OBART05G12900 EPlOBAG00000000568 OBART04G25040 OBART08G03320
OBART04G08040 OBART01G32890 OBART05G01080 OBART06G27140 OBART03G41350 OBART07G26380 OBART04G13380 OBART06G12550 OBART02G04930 OBART03G37930 OBART02G33470 OBART02G04120 OBART07G25920 OBART04G24330 OBART04G03350 OBART09G07000 OBART01G32660 OBART03G01640 OBART12G06100 OBART10G13140 OBART03G20120 OBART12G03710 OBART04G09390 OBART09G19390 OBART10G07870
OBART02G04090 OBART01G06220 OBART01G20010 OBART07G18890 OBART03G13920 OBART03G12750 OBART01G27530 OBART01G03430 OBART03G30710 OBART07G21940 OBART05G17000 OBART06G16470 OBART08G06140 OBART03G22010 OBART12G17380 OBART07G15860 OBART09G07790 OBART03G15830 OBART06G16100 OBART02G33840 OBART01G39540 OBART12G14430 OBART11G05270 OBART02G30520 OBART08G12210
OBART05G19720 OBART03G20960 OBART01G06730 OBART11G15080 OBART04G05630 OBART04G17360 OBART07G24270 OBART03G34680 OBART07G13900 OBART01G42350 OBART01G39000 OBART04G09070 OBART05G24210 OBART12G17430 OBART02G36700 OBART03G07540 OBART01G30500 OBART09G01660 OBART11G05870 OBART10G16600 OBART12G19590 OBART05G10420 OBART12G20170 OBART06G08290 EPlOBAG00000002172
OBART09G11420 OBART09G00040 OBART05G04900 OBART12G20280 OBART12G15720 OBART03G28540 OBART02G34270 OBART02G01740 OBART03G02470 OBART02G16930 OBART04G14210 OBART02G03380 OBART02G17010 OBART09G08050 OBART01G37140 OBART02G36270 OBART01G07610 OBART06G19360 OBART09G16540 OBART02G32760 OBART12G12730 OBART03G36810 OBART07G24190 OBART10G09820 OBART11G23300
OBART11G04120 OBART03G10870 OBART06G12170 OBART03G35970 OBART05G13440 OBART06G15910 OBART11G09190 OBART02G37280 OBART07G05210 OBART10G18300 OBART03G12590 OBART05G08090 OBART03G28620 OBART07G12000 OBART02G33540 OBART08G15670 EPlOBAG00000000253 OBART01G25090 OBART02G34700 OBART03G18750 OBART02G19620 OBART02G04590 OBART05G18320 OBART01G05530 OBART07G27160
OBART04G15110 OBART01G44180 OBART06G16540 OBART01G05290 OBART01G20280 OBART09G19840 OBART07G09690 OBART08G08580 OBART09G10160 OBART03G13730 OBART04G02280 OBART09G04200 OBART08G17140 OBART07G06150 OBART08G10350 OBART03G33260 OBART04G06180 OBART03G05110 OBART09G13610 OBART06G04690 OBART10G07370 OBART04G12140 OBART05G11720 OBART01G41660 OBART01G29070
OBART10G18470 OBART07G16290 OBART02G08800 OBART04G08310 OBART03G16510 OBART02G17140 OBART02G26630 OBART10G02410 OBART11G22730 OBART05G24310 OBART12G04900 OBART04G10970 OBART01G10200 OBART11G04520 OBART07G25870 OBART11G03040 OBART06G22490 OBART09G07290 OBART01G42010 OBART02G33250 OBART02G31510 OBART07G18230 OBART06G05560 OBART05G19770 OBART05G07050
OBART03G09340 OBART01G06530 OBART10G07670 OBART08G15030 OBART02G05270 OBART12G16750 OBART07G16820 OBART11G03160 OBART03G22960 OBART04G08760 OBART10G08930 OBART03G28080 OBART09G16500 OBART02G20420 OBART10G19740 OBART03G17670 EPlOBAG00000000095 OBART07G25050 OBART12G08000 EPlOBAG00000000296 OBART10G13150 OBART01G14340 OBART09G16550 OBART09G06120 OBART07G12990
OBART05G21320 OBART09G08560 OBART02G30260 OBART03G15540 OBART10G18000 OBART10G09000 OBART10G03640 OBART12G07880 OBART01G05750 OBART03G30310 OBART08G03960 OBART07G21900 OBART09G11700 OBART01G23350 OBART02G06210 OBART04G24410 OBART02G17660 OBART02G15700 OBART09G04810 OBART02G34900 OBART05G04860 OBART11G21960 OBART12G06950 OBART07G09200 OBART06G15880
OBART01G43020 OBART07G17920 OBART01G05610 OBART01G15000 OBART12G04590 OBART07G26700 OBART03G10510 OBART05G13270 OBART11G15140 OBART03G04920 OBART12G06040 OBART03G36070 OBART11G02480 OBART01G12500 OBART05G16470 OBART08G20320 OBART01G44050 OBART02G06030 OBART03G18420 OBART12G02640 OBART08G22760 OBART11G18310 OBART01G11150 OBART02G33410 OBART08G23900
OBART09G15120 OBART03G19640 OBART04G19380 OBART08G23100 OBART06G18720 OBART05G20340 OBART07G25900 OBART02G00250 OBART01G32900 OBART03G21110 OBART03G20580 OBART06G00160 OBART12G05770 OBART05G05070 OBART08G20410 OBART11G20320 OBART03G24210 OBART01G18710 OBART06G27500 OBART05G22850 OBART12G06250 OBART03G15720 OBART09G16590 OBART04G23660 OBART01G27580
OBART09G14330 OBART02G14070 OBART06G26580 OBART06G07720 OBART05G23340 OBART10G05310 OBART01G06350 OBART01G10180 OBART03G31560 OBART05G04830 OBART11G10970 OBART07G13090 OBART12G07490 OBART02G09640 OBART04G11430 OBART01G06670 OBART02G26320 OBART03G13020 OBART01G02680 OBART06G24670 OBART03G28570 OBART03G40690 OBART01G34350 OBART09G18490 OBART03G01260
OBART01G18540 OBART02G28050 OBART09G13950 OBART09G19340 OBART08G05950 OBART11G03210 OBART01G26270 OBART05G00520 OBART05G27960 OBART01G36720 OBART01G31430 OBART07G03100 OBART04G24670 OBART08G23120 OBART03G31270 OBART11G20400 OBART11G05420 OBART03G05520 OBART05G03220 OBART07G03640 OBART09G08760 OBART03G06710 OBART12G15990 OBART03G03080 OBART08G22240
OBART03G17020 OBART04G02800 OBART03G13830 OBART03G20450 OBART04G11400 OBART02G09050 OBART05G07600 OBART03G05600 OBART08G16780 OBART02G38190 OBART08G14610 OBART03G12910 OBART06G25650 OBART03G19520 OBART08G21370 OBART03G22750 EPlOBAG00000002122 OBART10G19480 OBART07G27260 OBART10G14210 EPlOBAG00000000298 OBART08G02910 OBART11G08270 OBART12G05330 OBART08G15070
OBART02G33760 OBART12G18680 OBART02G30190 OBART11G06740 OBART01G14700 OBART02G03740 OBART02G21610 OBART01G42040 OBART01G06270 OBART10G09730 OBART02G18150 OBART07G14700 OBART02G02650 OBART11G15840 OBART01G20820 OBART01G37450 OBART12G16090 OBART09G03790 OBART03G38490 OBART08G17620 OBART12G11950 OBART12G12490 EPlOBAG00000002151 OBART02G26900 OBART01G33430
OBART08G23960 OBART10G06610 OBART01G01510 OBART02G24320 OBART12G19990 OBART08G02960 OBART06G18330 OBART03G23330 OBART12G07420 OBART01G24900 OBART01G34300 OBART03G02950 OBART12G02370 OBART08G02130 OBART12G11480 OBART12G17860 OBART11G20850 OBART07G10070 OBART02G12860 OBART08G07430 OBART04G28920 OBART09G15200 OBART02G16410 OBART05G02700 OBART11G08960
OBARTa0044N24.18-1 OBART03G28990 OBART10G08990 OBART03G06880 OBART02G06060 OBART06G23810 OBART07G06040 OBART02G10810 OBART04G19700 OBART10G16460 OBART04G18410 OBART03G33750 OBART11G04740 OBART04G09040 OBART07G09510 EPlOBAG00000000245 OBART02G00750 OBART01G13090 OBART02G05450 OBART09G06190 OBART04G16870 OBART08G06360 OBART10G14790 OBART03G28280 OBART06G13130
EPlOBAG00000000135 OBART01G43130 OBART01G13850 OBART03G21150 OBART03G29110 OBART09G15870 OBART03G33410 OBART01G22940 OBART11G20340 OBART10G10200 OBART05G19020 OBART06G02800 OBART08G21020 OBART03G08410 OBART04G19920 OBART12G14600 OBART08G02280 OBART02G32070 OBART11G20660 OBART10G12680 OBART11G08030 OBART10G13540 OBART09G05510 OBART05G01230 OBART03G16910
OBART08G16500 OBART08G03300 OBART06G12180 OBART03G13610 OBART01G20290 OBART04G22140 OBART01G03820 OBART01G18770 OBART02G37070 OBART02G03050 OBART06G10810 OBART10G11380 OBART04G12710 OBART04G16140 OBART10G14780 OBART09G00380 OBART11G03860 OBART06G17530 OBART05G08560 OBART04G12230 OBART12G12820 OBART06G18010 OBART11G00900 OBART06G08750 OBART03G02360
OBART04G11850 OBART10G16900 OBART01G29940 OBART08G22620 OBART02G34600 OBART05G20520 OBART12G07750 OBART12G03040 OBART01G32740 OBART11G00750 OBART07G09770 OBART01G26670 OBART02G17170 OBART07G10770 OBART09G12250 OBART12G09390 OBART09G11620 OBART12G19910 OBART11G17630 OBART03G22500 OBART10G15720 OBART10G16450 OBART03G15050 OBART08G07480 OBART04G08270
OBART03G30780 OBART03G14730 OBART12G14310 OBART03G31790 OBART02G25490 OBART08G20300 MED6 OBART01G01470 OBART05G06560 OBART01G28660 OBART07G06580 OBART01G36120 OBART06G10460 OBART06G12730 OBART01G39340 OBART01G02380 OBART03G28660 OBART11G23840 OBART07G11150 OBART11G01520 OBART03G13110 OBART06G11410 OBART08G06100 OBART04G13930 OBART01G29540
OBART04G06860 OBART05G22050 OBART07G05260 EPlOBAG00000000229 OBART05G27950 OBART02G20110 OBART01G12530 OBART04G12250 OBART03G28500 OBART01G26060 OBART04G06430 OBART07G04920 OBART01G22700 OBART07G20360 OBART06G26000 OBART06G04000 OBART04G25840 OBART07G05430 OBART03G39370 OBART08G07530 OBART07G17140 OBART11G07060 OBART09G18130 OBART08G21960 OBART03G37030
OBART12G12150 OBART04G18450 OBART03G04100 OBART01G09570 OBART08G14210 OBART01G02970 OBART08G19150 OBART10G05720 OBART05G04390 OBART01G24010 OBART07G00610 OBART02G17960 OBART09G13260 OBART11G18670 OBART01G18030 OBART01G34050 OBART07G19130 OBART05G15540 OBART03G23410 OBART03G35500 OBART10G14500 OBART02G31940 OBART04G12770 OBART01G22830 OBART02G34280
OBART11G15090 OBART01G43330 EPlOBAG00000000235 OBART04G25260 OBART03G04350 OBART05G15160 OBART08G20690 OBART04G10360 OBART05G25120 OBART02G16870 OBART08G14710 OBART03G07040 OBART09G08220 OBART03G18550 OBART04G29050 OBART02G23460 OBART06G24490 OBART12G13110 OBART02G27410 OBART07G01970 OBART04G28460 OBART08G21350 OBART02G19240 OBART03G26400 OBART03G33660
OBART05G08730 OBART08G14720 OBART03G13290 OBART11G09460 OBART04G16590 OBART03G27440 OBART01G29300 OBART03G31410 OBART07G13030 OBART07G00660 OBART05G24500 OBART11G13440 OBART07G15760 OBART02G09990 OBART09G13900 OBART11G09390 OBART01G32330 OBART06G12780 OBART02G06020 OBART04G16160 OBART09G19710 OBART02G28340 OBART01G04690 OBART07G14790 OBART01G02460
OBART02G36300 OBART02G01250 OBART08G15320 OBART03G28710 OBART09G17200 OBART01G13350 OBART08G02790 OBART05G23760 OBART05G18560 OBART05G01110 OBART02G38320 OBART01G00980 OBART05G11610 OBART05G15490 EPlOBAG00000000119 OBART12G04910 OBART01G44690 OBART09G12330 OBART03G39030 OBART11G23120 OBART02G00190 OBART07G23420 OBART12G02410 OBART09G18560 OBART06G03000
OBART01G38870 OBART04G21490 OBART11G03260 OBART02G03540 OBART08G14590 OBART01G01010 OBART01G04480 OBART02G05900 OBART03G04040 OBART12G09030 OBART08G01330 OBART10G07730 OBART03G30410 OBART03G38820 OBART09G20260 OBART02G34860 OBART02G10410 OBART12G04310 OBART01G45040 OBART03G23300 OBART04G14480 OBART11G23740 OBART01G31890 OBART03G34950 OBART10G08120
OBART03G18290 OBART09G04510 OBART09G10350 OBART01G21620 OBART03G08510 OBART07G20750 OBART02G33240 OBART06G12930 OBART04G23440 OBART04G13460 OBART11G01050 OBART10G06670 OBART09G10570 OBART06G09630 OBART04G15090 OBART10G10370 OBART07G14620 OBART05G13350 OBART12G01090 OBART07G12500 OBART11G15900 OBART09G18320 OBART01G34800 EPlOBAG00000002210 OBART02G00740
OBART05G20070 OBART08G01610 OBART08G16610 OBART04G29850 OBART03G16460 OBART07G10540 OBART02G30390 OBART12G03690 OBART12G15550 OBART04G28380 OBART07G18260 OBART12G18190 OBART03G17160 OBART07G12300 OBART09G09960 OBART07G18310 OBART04G27650 OBART10G03970 OBART01G01800 OBART04G01340 OBART01G35260 OBART07G21590 OBART05G01570 OBART05G15630 OBART01G34370
OBART06G10010 OBART12G07310 OBART06G00050 OBART09G10550 OBART05G12070 OBART11G21490 OBART01G12680 OBART09G20110 OBART07G11570 OBART11G08080 OBART12G03640 OBART10G06880 OBART09G17280 OBART05G19110 OBART02G13190 OBART09G18040 OBART02G27240 OBART09G07340 OBART12G17050 OBART05G05150 OBART01G14480 OBART07G03770 OBART03G07600 OBART01G17080 OBART08G22690
OBART03G06050 OBART04G10950 OBART09G16310 OBART02G33630 OBART03G17310 OBART01G05900 OBART02G32060 OBART06G01980 OBART01G19300 OBART04G18560 OBART10G08670 OBART01G31880 OBART11G21110 OBART05G09680 OBART05G01450 OBART06G04840 OBART02G19570 OBART03G35190 OBART09G18010 OBART10G02350 OBART03G11940 OBART01G05040 OBART03G05470 OBART07G07470 OBART09G07120
OBART01G17210 OBART10G17660 OBART04G20580 OBART12G16720 OBART01G42050 OBART02G02550 OBART10G14580 OBART12G08150 OBART10G13670 OBART03G06870 OBART02G04430 OBART07G23560 OBART07G02840 OBART01G22770 OBART06G14880 OBART09G02770 OBART08G03000 OBART01G36570 OBART07G17050 OBART04G23520 OBART11G11080 OBART11G19630 OBART01G13620 OBART03G33170 OBART01G35490
OBART07G05770 EPlOBAG00000000251 OBART07G19940 OBART03G02900 OBART03G36650 OBART03G05590 OBART09G14670 OBART02G29940 OBART02G09740 OBART06G09950 OBART01G23700 OBART07G01550 OBART04G20770 OBART11G14860 OBART11G20770 OBART04G09730 OBART04G04330 OBART01G04960 OBART01G41070 OBART09G18700 OBART08G02330 OBART06G01140 OBART04G07450 OBART03G30890 OBART01G22130
OBART07G10930 OBART09G10420 OBART02G18800 OBART01G39770 OBART05G11540 OBART07G12520 OBART09G15170 OBART01G16540 OBART02G35150 OBART02G10440 OBART07G18580 OBART04G00580 OBART12G17100 OBART03G20900 OBART05G17330 OBART11G12740 OBART01G32260 OBART07G13950 OBART01G16460 OBART04G09260 OBART01G44340 OBART05G14980 OBART10G10930 OBART11G02380 OBART12G13080
OBART04G08820 OBART05G15030 OBART01G34740 OBART04G12320 OBART10G05930 OBART06G23340 OBART04G24020 OBART05G22950 OBART07G00880 OBART02G35880 OBART01G39790 OBART04G21040 OBART03G17040 OBART06G17300 OBART12G15010 OBART11G18550 OBART01G24990 OBART01G25650 EPlOBAG00000002802 OBART02G06140 OBART03G38720 OBART11G11670 OBART06G06400 OBART03G22340 OBART05G23520
OBART01G09960 OBART01G04450 OBART08G21180 OBART04G20970 OBART02G01240 EPlOBAG00000000473 OBART12G12960 OBART06G15410 OBART11G03630 OBART05G21440 OBART09G06430 OBART01G39220 OBART04G24470 OBART03G14810 OBART01G06260 OBART08G13720 OBART01G27140 OBART08G10380 OBART01G11030 OBART01G13910 OBART08G14900 OBART02G29390 OBART04G19730 OBART12G15180 OBART04G22740
OBART02G21220 OBART03G07350 OBART03G00440 OBART10G18170 OBART12G02980 OBART02G22160 OBART01G27340 OBART04G07700 OBART07G08550 OBART10G17450 OBART07G03580 OBART01G19570 OBART06G02140 OBART04G18940 OBART11G22640 OBART04G10180 OBART06G24030 OBART03G06280 OBART10G09410 OBART02G30840 OBART01G43650 OBART06G16360 OBART04G08550 OBART08G14530 OBART11G02420
OBART09G15680 OBART12G17570 OBART08G20760 OBART04G25750 OBART05G16360 OBART02G34980 OBART11G04720 OBART03G30360 OBART02G30550 OBART01G01760 OBART04G19310 OBART08G23090 OBART09G12270 OBART10G08490 OBART08G06790 OBART06G02390 OBART06G22220 OBART02G21680 OBART09G12800 OBART05G10780 OBART11G04220 OBART10G14020 OBART02G20850 OBART05G15960 OBART02G12720
OBART12G05530 OBART11G05490 OBART07G00390 OBART10G15910 OBART11G03740 OBART06G24960 OBART04G23860 OBART07G22290 OBART03G10450 OBART06G24680 OBART11G15860 OBART08G11620 OBART01G05000 EPlOBAG00000001384 OBART03G05610 OBART01G09920 OBART06G18840 OBART11G13090 OBART07G04430 OBART03G38680 OBART08G01880 OBART05G01790 OBART01G26890 OBART10G03780 OBART04G21980
OBART02G25130 OBART12G13820 OBART05G22630 OBART04G12830 OBART03G08190 OBART05G12920 OBART01G40140 EPlOBAG00000001602 OBART03G22810 OBART05G27990 OBART11G04770 OBART09G15310 OBART07G22120 OBART07G22160 OBART04G17160 OBART07G23570 OBART07G25080 OBART07G17540 OBART03G27490 OBART02G11570 OBART08G16810 OBART11G08860 OBART02G04460 EPlOBAG00000002574 OBART10G15010
OBART03G15820 OBART05G16340 OBART03G36500 OBART10G09670 OBART08G04560 OBART06G28320 OBART08G00780 OBART05G27240 OBART12G19900 OBART09G05820 OBART03G08550 OBART02G12630 OBART04G28600 OBART08G17510 OBART01G00560 OBART07G06500 OBART07G08670 OBART09G07500 OBART11G13500 OBART04G05210 OBART04G25820 OBART02G06560 OBART04G09120 OBART01G16610 OBART04G19610
OBART11G15880 OBART06G13650 OBART11G12700 OBART02G02730 OBART10G07530 OBART08G01890 OBART02G22760 OBART10G12260 OBART09G16720 OBART10G12510 OBART03G33880 OBART03G08860 OBART01G05070 OBART03G26070 OBART03G38250 OBART10G11460 OBART08G21800 OBART03G38500 OBART02G27480 OBART09G04830 OBART03G14150 OBART07G14600 OBART01G18900 OBART03G29000 OBART11G00770
OBART04G05480 OBART02G00170 OBART06G03830 OBART03G20370 EPlOBAG00000001235 OBART05G15040 OBART05G04550 OBART06G02940 OBART08G03160 OBART02G08090 OBART02G17040 OBART02G11540 OBART04G17280 OBART02G37550 OBART06G24770 OBART08G22340 OBART07G04660 OBART03G27580 OBART08G23440 OBART01G30870 OBART10G14310 OBART02G01730 OBART11G09040 OBART11G13350 OBART07G06730
OBART01G13450 OBART03G38710 OBART12G16300 OBART03G05190 OBART01G13950 OBART01G04720 OBART03G14130 OBART02G09880 OBART02G23150 OBART10G00980 OBART01G01370 EPlOBAG00000000002 OBART11G23130 OBART01G24690 OBART05G02430 OBART12G05740 OBART05G27300 OBART01G37960 OBART01G03460 OBART06G17500 OBART06G00250 OBART03G04750 OBART07G03080 OBART04G28130 OBART08G00800
OBART04G11780 OBART01G31990 OBART03G40750 OBART01G18750 OBART02G06170 OBART11G00480 OBART04G22390 OBART09G08360 OBART10G12470 OBART03G29550 OBART06G11890 OBART01G22360 OBART09G17140 OBART02G29980 OBART02G19430 OBART06G16930 OBART03G31030 OBART08G21640 OBART12G12610 OBART02G22930 OBART08G18530 OBART07G05150 OBART03G27770 OBART05G01200 OBART09G00090
OBART11G10900 OBART03G24180 OBART02G25740 OBART07G22680 OBART09G04940 OBART07G17360 OBART11G10040 OBART10G18740 OBART05G15720 OBART10G00260 OBART01G07240 OBART12G10170 OBART02G11790 OBART03G10160 OBART04G23940 OBART01G03440 OBART01G19950 OBART06G06500 OBART05G12760 OBART07G12510 OBART12G02770 OBART04G15660 OBART02G14330 OBART04G08770 OBART05G02990
OBART09G10340 OBART05G14120 OBART03G02000 OBART12G16630 MED10 OBART06G16370 OBART01G18120 OBART04G13620 OBART03G32290 OBART08G08590 OBART10G15320 OBART03G17210 OBART04G15860 OBART11G07960 OBART12G16150 OBART10G19490 OBART04G11450 OBART04G05820 OBART10G01740 OBART01G24910 OBART02G05090 OBART02G27050 OBART11G12120 OBART06G09990 OBART03G32930
OBART10G18220 OBART02G25880 OBART11G17910 OBART01G00430 OBART12G14180 OBART07G18460 OBART01G36920 OBART07G22020 OBART05G23380 OBART08G12170 OBART03G34290 OBART04G17450 OBART09G18740 OBART03G39930 OBART08G03080 EPlOBAG00000001889 OBART06G18950 OBART02G06680 OBART03G09070 OBART03G26490 OBART08G15630 OBART08G07060 OBART09G19380 OBART02G32870 OBART02G10320
OBART11G05590 OBART06G16320 OBART10G06430 OBART04G02560 OBART01G37840 OBART11G10840 OBART01G01190 OBART10G00640 OBART06G20720 OBART05G25530 OBART10G05400 OBART12G13550 EPlOBAG00000000205 OBART06G09650 OBART07G26430 OBART02G12310 OBART01G38580 OBART03G37210 OBART04G22200 OBART01G41510 OBART02G03610 OBART05G03450 OBART11G22460 OBART01G42620 OBART04G29680
OBART03G41330 OBART06G03770 OBART06G02200 OBART11G07160 OBART03G24450 OBART11G03730 OBART10G07210 OBART11G18880 OBART06G20590 OBART09G04430 OBART05G23010 OBART12G15510 OBART03G03560 OBART06G17830 OBART02G13650 OBART05G01580 OBART08G10300 OBART10G02640 OBART03G34330 OBART05G23580 OBART09G05470 OBART11G23510 OBART05G09400 OBART07G17410 OBART05G01780
OBART08G16630 OBART01G37380 OBART03G08480 OBART02G11780 OBART06G13330 OBART02G20900 OBART05G00690 OBART06G03310 OBART02G27970 OBART03G17500 OBART10G10320 OBART04G11650 OBART08G07220 OBART11G18040 OBART01G31190 OBART04G24760 OBART11G08320 OBART04G13180 OBART04G14000 OBART04G20590 OBART01G07870 OBART03G15080 OBART01G03000 OBART08G23160 EPlOBAG00000000615
OBART06G00030 OBART03G35200 OBART06G13050 OBART12G14030 OBART12G09820 OBART11G11070 OBART08G01220 OBART10G15960 OBART11G13080 EPlOBAG00000002333 OBART08G06680 OBART03G02860 OBART04G02180 OBART06G16980 OBART04G28180 OBART09G05620 OBART07G07740 OBART03G13580 OBART09G19240 OBART04G00420 OBART01G42710 OBART10G18560 OBART05G23770 OBART12G10820 OBART05G02000
OBART07G17560 OBART01G28880 OBART06G09690 OBART12G07900 OBART02G25930 OBART06G09260 OBART07G16130 OBART05G03630 OBART11G23610 OBART06G16960 OBART08G18830 OBART03G11090 OBART01G36080 OBART03G39590 OBART03G03550 OBART03G35480 OBART05G20590 OBART02G18160 OBART01G06600 OBART11G05050 OBART02G35220 OBART03G04340 OBART10G17490 OBART07G02800 OBART03G33370
